Glycerophospholipid metabolism - Alkaliphilus metalliredigens
KEGG pathway amt00564
Organism: Alkaliphilus metalliredigens (Prokaryotes > Bacteria > Clostridia > Alkaliphilus)
Genes are placed on KEGG's reference pathway by orthology. The organism may not use every step.
Class: Metabolism > Lipid metabolism

Phosphatidylethanolamine (PE) biosynthesis, PA => PS => PE (module M00093, complete in this genome):
1) Phosphatidate => CDP-diacylglycerol. CTP + Phosphatidate <=> Diphosphate + CDP-diacylglycerol (R01799, EC 2.7.7.41). Catalysed by phosphatidate cytidylyltransferase: Amet_2683.
2) CDP-diacylglycerol => Phosphatidylserine. CDP-diacylglycerol + L-Serine <=> CMP + Phosphatidylserine (R01800, EC 2.7.8.8). Catalysed by CDP-diacylglycerol---serine O-phosphatidyltransferase: Amet_3674.
3) Phosphatidylserine => Phosphatidylethanolamine. Phosphatidylserine <=> Phosphatidylethanolamine + CO2 (R02055, EC 4.1.1.65). Catalysed by phosphatidylserine decarboxylase: Amet_4198.

Further reactions:
1,2-Diacyl-sn-glycerol => Phosphatidate. ATP + 1,2-Diacyl-sn-glycerol <=> ADP + Phosphatidate (R02240, EC 2.7.1.107). Catalysed by diacylglycerol kinase (ATP): Amet_3030; diacylglycerol kinase (ATP): Amet_3154.
Phosphatidylcholine => Choline phosphate + 1,2-Diacyl-sn-glycerol. Phosphatidylcholine + H2O <=> 1,2-Diacyl-sn-glycerol + Choline phosphate (R01312, EC 3.1.4.3). Catalysed by phospholipase C: Amet_0549.
sn-Glycero-3-phosphocholine => sn-Glycerol 3-phosphate + Choline. sn-Glycero-3-phosphocholine + H2O <=> Choline + sn-Glycerol 3-phosphate (R01030, EC 3.1.4.46). Catalysed by glycerophosphoryl diester phosphodiesterase: Amet_0561, Amet_2820, Amet_3115.
sn-Glycerol 3-phosphate <=> Glycerone phosphate. sn-Glycerol 3-phosphate + NAD+ <=> Glycerone phosphate + NADH + H+ (R00842, EC 1.1.1.94). Catalysed by glycerol-3-phosphate dehydrogenase (NAD(P)+): Amet_2855.
1-Acyl-sn-glycerol 3-phosphate => Phosphatidate. Phosphatidate + CoA <=> 1-Acyl-sn-glycerol 3-phosphate + Acyl-CoA (R02241, EC 2.3.1.51). Catalysed by 1-acyl-sn-glycerol-3-phosphate acyltransferase: Amet_1442, Amet_2626.
sn-Glycerol 3-phosphate <=> Glycerone phosphate. sn-Glycerol 3-phosphate + NADP+ <=> Glycerone phosphate + NADPH + H+ (R00844, EC 1.1.1.94). Catalysed by glycerol-3-phosphate dehydrogenase (NAD(P)+): Amet_2855.
sn-Glycerol 3-phosphate <=> Glycerone phosphate. sn-Glycerol 3-phosphate + FAD <=> Glycerone phosphate + FADH2 (R00848, EC 1.1.5.3). Catalysed by glycerol-3-phosphate dehydrogenase: Amet_0973.
sn-Glycerol 3-phosphate => 1-Acyl-sn-glycerol 3-phosphate. Acyl phosphate + sn-Glycerol 3-phosphate <=> 1-Acyl-sn-glycerol 3-phosphate + Orthophosphate (R12241, EC 2.3.1.275). Catalysed by acyl phosphate:glycerol-3-phosphate acyltransferase: Amet_2856.
Phosphatidylethanolamine => Ethanolamine phosphate + 1,2-Diacyl-sn-glycerol. Phosphatidylethanolamine + H2O <=> 1,2-Diacyl-sn-glycerol + Ethanolamine phosphate (R02052, EC 3.1.4.3). Catalysed by phospholipase C: Amet_0549.
Ethanolamine <=> Acetaldehyde. Ethanolamine <=> Acetaldehyde + Ammonia (R00749, EC 4.3.1.7). Catalysed by ethanolamine ammonia-lyase large subunit: Amet_0255; ethanolamine ammonia-lyase small subunit: Amet_0256; ethanolamine utilization protein EutA: Amet_0254.
sn-Glycero-3-phosphoethanolamine => Ethanolamine + sn-Glycerol 3-phosphate. sn-Glycero-3-phosphoethanolamine + H2O <=> Ethanolamine + sn-Glycerol 3-phosphate (R01470, EC 3.1.4.46). Catalysed by glycerophosphoryl diester phosphodiesterase: Amet_0561, Amet_2820, Amet_3115.
CDP-diacylglycerol => Phosphatidylglycerophosphate. CDP-diacylglycerol + sn-Glycerol 3-phosphate <=> CMP + Phosphatidylglycerophosphate (R01801, EC 2.7.8.5). Catalysed by CDP-diacylglycerol---glycerol-3-phosphate 3-phosphatidyltransferase: Amet_2659.
Phosphatidylglycerophosphate => Phosphatidylglycerol. Phosphatidylglycerophosphate + H2O <=> Phosphatidylglycerol + Orthophosphate (R02029, EC 3.1.3.27). Catalysed by phosphatidylglycerophosphatase: Amet_2482.
Phosphatidylglycerol => 1,2-Diacyl-sn-glycerol + 1,2-Diacyl-sn-glycerol. Phosphatidylglycerol + H2O <=> 1,2-Diacyl-sn-glycerol + sn-Glycerol 3-phosphate (R02027, EC 3.1.4.3). Catalysed by phospholipase C: Amet_0549.
CDP-diacylglycerol + Phosphatidylglycerol => Cardiolipin. Phosphatidylglycerol + CDP-diacylglycerol <=> Cardiolipin + CMP (R02030, EC 2.7.8.41). Catalysed by cardiolipin synthase (CMP-forming): Amet_1400.
Phosphatidylglycerol => Cardiolipin. 2 Phosphatidylglycerol <=> Cardiolipin + Glycerol (R07390, EC 2.7.8.-). Catalysed by cardiolipin synthase A/B: Amet_1168, Amet_4655.

Modules complete in this genome:
Phosphatidylethanolamine (PE) biosynthesis, PA => PS => PE (M00093)
